Nitrogen metabolism in Salinomyces thailandicus

Class: Energy metabolism. Proteins placed by automatic annotation (unreviewed entries).

Member: glutamate synthase (NADH) (EC 1.4.1.14). Genes: B0A50_08671 (A0A4U0TJF7)
  2 L-glutamate + NAD(+) = L-glutamine + 2-oxoglutarate + NADH + H(+) [RHEA:13753]
